# Protein modification > phosphorylation > protein aspartate phosphatase superfamily > FCP phosphatase families > subcluster E phosphatase

Organism: Triticum turgidum
Source: MapMan bin assignment (PLAZA 5.0)

Genes assigned to this bin (3):
- TRITD3Bv1G199280
- TRITD3Av1G214710
- TRITD1Av1G179240

Identifier: 18.4.26.1.3
Parent bin: Protein modification > phosphorylation > protein aspartate phosphatase superfamily > FCP phosphatase families
